EMBL GEMs Streptococcus urinalis 2285 97: Cofactor and Prosthetic Group Biosynthesis
Organism: Streptococcus urinalis 2285 97
65 reactions and 47 genes.
The model file names no subsystems; reactions are grouped by the subsystem or pathway that their identifiers have in BiGG, VMH, KEGG or MetaCyc, so a group may be only a fragment of its pathway.

reaction | equation | compartment | EC | gene rule | PMID
ADCS: 4-amino-4-deoxychorismate synthase | Chorismate + L-Glutamine -> 4-amino-4-deoxychorismate + L-Glutamate | cytosol | 2.6.1.85 | WP_006740217.1 | -
ADCL: 4-aminobenzoate synthase | 4-amino-4-deoxychorismate -> 4-Aminobenzoate + H+ + Pyruvate | cytosol | 4.1.3.38 | WP_006738433.1 or WP_006740217.1 | -
DHPS2: Dihydropteroate synthase | 4-Aminobenzoate + 6-hydroxymethyl-dihydropterin pyrophosphate -> Dihydropteroate + Diphosphate | cytosol | 2.5.1.15 | WP_006740275.1 | -
DHFS: Dihydrofolate synthase | ATP + Dihydropteroate + L-Glutamate -> ADP + 7,8-Dihydrofolate + H+ + Phosphate | cytosol | 6.3.2.17 | WP_006739960.1 | -
DHFR: Dihydrofolate reductase | 7,8-Dihydrofolate + H+ + Nicotinamide adenine dinucleotide phosphate - reduced <-> Nicotinamide adenine dinucleotide phosphate + 5,6,7,8-Tetrahydrofolate | cytosol | 1.5.1.3 | WP_006738710.1 | -
DXPS: 1-deoxy-D-xylulose 5-phosphate synthase | Glyceraldehyde 3-phosphate + H+ + Pyruvate -> CO2 + 1-deoxy-D-xylulose 5-phosphate | cytosol | 2.2.1.7 | - | -
PDX5PS: Pyridoxine 5'-phosphate synthase | 1-deoxy-D-xylulose 5-phosphate + Nicotinamide adenine dinucleotide + O-Phospho-4-hydroxy-L-threonine -> CO2 + H+ + 2 H2O + Nicotinamide adenine dinucleotide - reduced + Pyridoxine 5'-phosphate + Phosphate | cytosol | - | WP_081479445.1 | -
PDXPP: Pyridoxine 5-phosphate phosphatase | H2O + Pyridoxine 5'-phosphate -> Phosphate + Pyridoxine | cytosol | 3.1.3.74 | WP_006739989.1 or WP_006740086.1 or WP_037595694.1 | -
AMMQLT8: S-adenosylmethione:2-demthylmenaquinole methyltransferase (menaquinone 8) | 2-Demethylmenaquinol 8 + S-Adenosyl-L-methionine -> S-Adenosyl-L-homocysteine + H+ + Menaquinol 8 | cytosol | 2.1.1.163 | - | -
BTS3r: Biotin synthase | Dethiobiotin + 2 Sulfur <-> Biotin + Hydrogen sulfide | cytosol | 2.8.1.6 | - | -
FLVR: Flavin reductase | H+ + Nicotinamide adenine dinucleotide phosphate - reduced + Riboflavin -> Nicotinamide adenine dinucleotide phosphate + Reduced riboflavin | cytosol | 1.5.1.41 | WP_006740455.1 | -
FLVRx: Flavin reductase (NAD) | H+ + Nicotinamide adenine dinucleotide - reduced + Riboflavin -> Nicotinamide adenine dinucleotide + Reduced riboflavin | cytosol | 1.5.1.41 | WP_006740455.1 | -
GTHOr: Glutathione oxidoreductase | Oxidized glutathione + H+ + Nicotinamide adenine dinucleotide phosphate - reduced <-> 2 Reduced glutathione + Nicotinamide adenine dinucleotide phosphate | cytosol | 1.8.1.7 | WP_006738773.1 or WP_006739022.1 | -
GTPCI: GTP cyclohydrolase I | GTP + H2O -> 2-Amino-4-hydroxy-6-(erythro-1,2,3-trihydroxypropyl)dihydropteridine triphosphate + Formate + H+ | cytosol | 3.5.4.16 | WP_006739203.1 | -
DNTPPA: Dihydroneopterin triphosphate pyrophosphatase | 2-Amino-4-hydroxy-6-(erythro-1,2,3-trihydroxypropyl)dihydropteridine triphosphate + H2O -> Dihydroneopterin monophosphate + H+ + Diphosphate | cytosol | 3.6.1.67 | WP_006740439.1 | -
DNMPPA: Dihydroneopterin monophosphate dephosphorylase | Dihydroneopterin monophosphate + H2O -> Dihydroneopterin + Phosphate | cytosol | 3.6.1.- | WP_006739658.1 or WP_006740439.1 | -
DHNPA2r: Dihydroneopterin aldolase reversible | Dihydroneopterin <-> 6-hydroxymethyl dihydropterin + Glycolaldehyde | cytosol | 4.1.2.25 | WP_006738608.1 or WP_006739422.1 | -
HPPK2: 6-hydroxymethyl-dihydropterin pyrophosphokinase | 6-hydroxymethyl dihydropterin + ATP -> 6-hydroxymethyl-dihydropterin pyrophosphate + AMP + H+ | cytosol | 2.7.6.3 | WP_006739025.1 | -
GTPDPK: GTP diphosphokinase | ATP + GTP -> AMP + Guanosine 3'-diphosphate 5'-triphosphate + H+ | cytosol | 2.7.6.5 | WP_006739188.1 or WP_006739619.1 | -
GDPTPDP: Guanosine 3'-diphosphate 5'-triphosphate 3'-diphosphatase | Guanosine 3'-diphosphate 5'-triphosphate + H2O -> GTP + Diphosphate | cytosol | 3.1.7.2 | - | -
IPDDI: Isopentenyl-diphosphate D-isomerase | Isopentenyl diphosphate <-> Dimethylallyl diphosphate | cytosol | 5.3.3.2 | WP_006740279.1 | -
DMATT: Dimethylallyltranstransferase | Dimethylallyl diphosphate + Isopentenyl diphosphate -> Geranyl diphosphate + Diphosphate | cytosol | 2.5.1.1 | WP_006739080.1 | -
GRTT: Geranyltranstransferase | Geranyl diphosphate + Isopentenyl diphosphate -> Farnesyl diphosphate + Diphosphate | cytosol | 2.5.1.10 | WP_006739080.1 | -
OCTDPS: Octaprenyl pyrophosphate synthase | Farnesyl diphosphate + 5 Isopentenyl diphosphate -> All-trans-Octaprenyl diphosphate + 5 Diphosphate | cytosol | 2.5.1.90 | - | -
DHNAOT: 1,4-dihydroxy-2-naphthoate octaprenyltransferase | 1,4-Dihydroxy-2-naphthoate + All-trans-Octaprenyl diphosphate -> 2-Demethylmenaquinone 8 + CO2 + H+ + Diphosphate | cytosol | - | WP_006739040.1 | -
UDCPDPS: Undecaprenyl diphosphate synthase | Farnesyl diphosphate + 8 Isopentenyl diphosphate -> 8 Diphosphate + Undecaprenyl diphosphate | cytosol | 2.5.1, 2.5.1.31, 2.5.1. | WP_006740062.1 | -
LIPOCT: Lipoyl(octanoyl) transferase | H+ + Octanoyl-ACP (n-C8:0ACP) -> Acyl carrier protein + Octanoate (protein bound) | cytosol | - | - | -
LIPOS: Lipoate synthase | [4Fe-4S] iron-sulfur cluster + 2 S-Adenosyl-L-methionine + H+ + Nicotinamide adenine dinucleotide + Octanoate (protein bound) -> [2Fe-2S] iron-sulfur cluster + 2 5'-Deoxyadenosine + 2 Fe2+ + Lipoate (protein bound) + 2 L-Methionine + Nicotinamide adenine dinucleotide - reduced | cytosol | - | - | -
BTS5: Biotin synthase | [2Fe-2S] iron-sulfur cluster + S-Adenosyl-L-methionine + Dethiobiotin -> [2Fe-1S] desulfurated iron-sulfur cluster + Biotin + 5'-Deoxyadenosine + H+ + L-Methionine | cytosol | - | - | -
I2FE2SR: ISC [2Fe-2S] regeneration | [2Fe-1S] desulfurated iron-sulfur cluster + IscS with bound sulfur + IscU scaffold protein -> 4 H+ + IscS sulfur acceptor protein + IscU with bound [2Fe-2S] cluster | cytosol | - | WP_006738634.1 and WP_006740255.1 | -
ICYSDS: ISC Cysteine desulfuration | L-Cysteine + IscS sulfur acceptor protein -> L-Alanine + IscS with bound sulfur | cytosol | - | WP_006740255.1 | -
ALATA_L2: Alanine transaminase | L-Alanine + Pyridoxal 5'-phosphate -> Pyridoxamine 5'-phosphate + Pyruvate | cytosol | - | WP_006739456.1 | -
HYPOE: Hypothetical enyme | H2O + Pyridoxamine 5'-phosphate -> Phosphate + Pyridoxamine | cytosol | 3.1.3.74 | WP_006739989.1 | -
PYAM5PO: Pyridoxamine 5'-phosphate oxidase | H2O + O2 + Pyridoxamine 5'-phosphate -> Hydrogen peroxide + Ammonium + Pyridoxal 5'-phosphate | cytosol | 1.4.3.5 | - | -
ALATA_D2: D-alanine transaminase | D-Alanine + Pyridoxal 5'-phosphate -> Pyridoxamine 5'-phosphate + Pyruvate | cytosol | - | WP_006739456.1 | -
PYDXPP: Pyridoxal 5-phosphate phosphatase | H2O + Pyridoxal 5'-phosphate -> Phosphate + Pyridoxal | cytosol | 3.1.3.74 | WP_006739989.1 or WP_006740086.1 or WP_037595694.1 | -
PYDXK: Pyridoxal kinase | ATP + Pyridoxal -> ADP + H+ + Pyridoxal 5'-phosphate | cytosol | 2.7.1.35 | - | -
I2FE2SS2: ISC [2Fe-2S] Synthesis II | Flavin adenine dinucleotide reduced + 2 Fe2+ + 2 IscS with bound sulfur + IscU with bound [2Fe-2S] cluster -> Flavin adenine dinucleotide oxidized + 6 H+ + 2 IscS sulfur acceptor protein + IscU with two bound [2Fe-2S] clusters | cytosol | - | - | -
I4FE4SR: ISC [4Fe-4S] Reduction | Flavin adenine dinucleotide reduced + 2 H+ + IscU with two bound [2Fe-2S] clusters -> Flavin adenine dinucleotide oxidized + IscU with bound [4Fe-4S] cluster | cytosol | - | WP_006738634.1 | -
I4FE4ST: ISC [4Fe-4S] Transfer | 4 H+ + IscU with bound [4Fe-4S] cluster -> [4Fe-4S] iron-sulfur cluster + IscU scaffold protein | cytosol | - | - | -
FESD1s: Iron-sulfur cluster damage (peroxide, spontaneous) | 2 [4Fe-4S] iron-sulfur cluster + 2 H+ + Hydrogen peroxide -> 2 [3Fe-4S] damaged iron-sulfur cluster + 2 Fe3+ + 2 H2O | cytosol | - | none (spontaneous) | -
FESR: Iron-sulfur cluster repair | [3Fe-4S] damaged iron-sulfur cluster + Fe2+ -> [4Fe-4S] iron-sulfur cluster | cytosol | - | - | -
5DOAN: 5'-deoxyadenosine nuclosidase | 5'-Deoxyadenosine + H2O -> 5'-deoxyribose + Adenine | cytosol | - | WP_006739426.1 | -
NADDP: NAD diphosphatase | H2O + Nicotinamide adenine dinucleotide -> AMP + 2 H+ + NMN | cytosol | 3.6.1.9 | WP_006739332.1 | -
NMNAT: Nicotinamide-nucleotide adenylyltransferase | ATP + H+ + NMN -> Nicotinamide adenine dinucleotide + Diphosphate | cytosol | 2.7.7.18 | WP_006740146.1 | -
NADK: NAD kinase | ATP + Nicotinamide adenine dinucleotide -> ADP + H+ + Nicotinamide adenine dinucleotide phosphate | cytosol | 2.7.1.23 | WP_006738876.1 | -
NADPPPS: NADP phosphatase | H2O + Nicotinamide adenine dinucleotide phosphate -> Nicotinamide adenine dinucleotide + Phosphate | cytosol | 3.1.3.- | - | -
NADS1: NAD synthase (nh3) | ATP + Deamino-NAD+ + Ammonium -> AMP + H+ + Nicotinamide adenine dinucleotide + Diphosphate | cytosol | 6.3.1.5 | WP_006739472.1 or WP_006740121.1 | -
NNAM: Nicotinamidase | H2O + Nicotinamide -> Nicotinate + Ammonium | cytosol | 3.5.1.19 | WP_006739543.1 or WP_006739971.1 | -
NPHS: Naphthoate synthase | O-Succinylbenzoyl-CoA -> Coenzyme A + 1,4-Dihydroxy-2-naphthoate | cytosol | 4.1.3.36 | - | -
OCTNLL: Octanoate non-lipoylated apo domain ligase | ATP + H+ + Octanoate (n-C8:0) -> AMP + Octanoate (protein bound) + Diphosphate | cytosol | - | WP_006738518.1 | -
PNTK: Pantothenate kinase | ATP + (R)-Pantothenate -> D-4'-Phosphopantothenate + ADP + H+ | cytosol | 2.7.1.33 | WP_006740024.1 or WP_006740427.1 | -
PPNCL2: Phosphopantothenate-cysteine ligase | D-4'-Phosphopantothenate + CTP + L-Cysteine -> N-((R)-4-Phosphopantothenoyl)-L-cysteine + CMP + H+ + Diphosphate | cytosol | 6.3.2.5 | WP_006738899.1 or WP_006739390.1 | -
PPCDC: Phosphopantothenoylcysteine decarboxylase | N-((R)-4-Phosphopantothenoyl)-L-cysteine + H+ -> CO2 + Pantetheine 4'-phosphate | cytosol | 4.1.1.36 | WP_006738899.1 or WP_006739390.1 | -
PTPATi: Pantetheine-phosphate adenylyltransferase | ATP + H+ + Pantetheine 4'-phosphate -> Dephospho-CoA + Diphosphate | cytosol | 2.7.7.3 | WP_006739642.1 | -
DPCOAK: Dephospho-CoA kinase | ATP + Dephospho-CoA -> ADP + Coenzyme A + H+ | cytosol | 2.7.1.24 | WP_006738570.1 | -
RBFK: Riboflavin kinase | ATP + Riboflavin -> ADP + FMN + H+ | cytosol | 2.7.1.26 | WP_006740438.1 | -
FMNAT: FMN adenylyltransferase | ATP + FMN + H+ -> Flavin adenine dinucleotide oxidized + Diphosphate | cytosol | 2.7.7.2 | WP_006740438.1 | -
FMNRx: FMN reductase | FMN + H+ + Nicotinamide adenine dinucleotide - reduced -> Reduced FMN + Nicotinamide adenine dinucleotide | cytosol | 1.5.1.42 | WP_006739534.1 | -
TMK: Thiamine kinase | ATP + Thiamin -> ADP + H+ + Thiamin monophosphate | cytosol | 2.7.1.89 | - | -
TMPK: Thiamine-phosphate kinase | ATP + Thiamin monophosphate -> ADP + Thiamine diphosphate | cytosol | 2.7.4.16 | - | -
2MAHMP: 2-Methyl-4-amino-5-hydroxymethylpyrimidine diphosphatase | 2-Methyl-4-amino-5-hydroxymethylpyrimidine diphosphate + H2O -> 4-Amino-2-methyl-5-phosphomethylpyrimidine + H+ + Phosphate | cytosol | - | WP_006739591.1 | -
PMPK: Phosphomethylpyrimidine kinase | 4-Amino-2-methyl-5-phosphomethylpyrimidine + ATP -> 2-Methyl-4-amino-5-hydroxymethylpyrimidine diphosphate + ADP | cytosol | 2.7.4.7 | WP_006740446.1 | -
4HTHRK: 4-Hydroxy-L-threonine kinase | 4-Hydroxy-L-threonine + ATP -> ADP + H+ + O-Phospho-4-hydroxy-L-threonine | cytosol | 2.7.1 | - | -
4HTHRS: 4-Hydroxy-L-threonine synthase | H2O + O-Phospho-4-hydroxy-L-threonine -> 4-Hydroxy-L-threonine + Phosphate | cytosol | 4.2.3.1 | WP_006739166.1 | -